Pathway: Pyruvate metabolism - Desulforamulus ruminis
KEGG pathway dru00620
Organism: Desulforamulus ruminis (Prokaryotes > Bacteria > Clostridia > Desulforamulus)
The steps and any description are KEGG's general ones. This genome's genes are matched to them by orthology.
Class: Metabolism > Carbohydrate metabolism

[Phosphate acetyltransferase-acetate kinase pathway, acetyl-CoA => acetate (module M00579, complete in this genome)]
(1) Acetyl-CoA <=> Acetyl phosphate. Acetyl-CoA + Orthophosphate <=> CoA + Acetyl phosphate (R00230, EC 2.3.1.8). Catalysed by putative phosphotransacetylase: Desru_1704.
(2) Acetyl phosphate <=> Acetate. ATP + Acetate <=> ADP + Acetyl phosphate (R00315, EC 2.7.2.1). Catalysed by acetate kinase: Desru_1705.

[Further reactions]
* Pyruvate <=> Acetyl-CoA. 2 Reduced ferredoxin + Acetyl-CoA + CO2 + 2 H+ <=> 2 Oxidized ferredoxin + Pyruvate + CoA (R01196, EC 1.2.7.11). Catalysed by 2-oxoglutarate/2-oxoacid ferredoxin oxidoreductase subunit alpha: Desru_2277, Desru_3047, Desru_0099; 2-oxoglutarate/2-oxoacid ferredoxin oxidoreductase subunit beta: Desru_0100, Desru_2276, Desru_3046.
* Enzyme N6-(dihydrolipoyl)lysine <=> Enzyme N6-(lipoyl)lysine. Enzyme N6-(dihydrolipoyl)lysine + NAD+ <=> Enzyme N6-(lipoyl)lysine + NADH + H+ (R07618, EC 1.8.1.4). Catalysed by dihydrolipoyl dehydrogenase: Desru_1663, Desru_2485, Desru_3401.
* Pyruvate <=> Phosphoenolpyruvate. ATP + Pyruvate + Orthophosphate <=> AMP + Phosphoenolpyruvate + Diphosphate (R00206, EC 2.7.9.1). Catalysed by pyruvate, orthophosphate dikinase: Desru_1163.
* Oxaloacetate <=> (S)-Malate. (S)-Malate + NAD+ <=> Oxaloacetate + NADH + H+ (R00342, EC 1.1.1.37). Catalysed by malate dehydrogenase: Desru_2008.
* Phosphoenolpyruvate => Pyruvate. ATP + Pyruvate <=> ADP + Phosphoenolpyruvate (R00200, EC 2.7.1.40). Catalysed by pyruvate kinase: Desru_1355.
* Pyruvate => Acetyl phosphate. Pyruvate + Orthophosphate + Oxygen <=> Acetyl phosphate + Hydrogen peroxide + CO2 (R00207, EC 1.2.3.3). Catalysed by pyruvate oxidase: Desru_1972.
* Acetate <=> Acetyl-CoA. ATP + Acetate + CoA <=> ADP + Acetyl-CoA + Orthophosphate (R00229, EC 6.2.1.13). Catalysed by acetate---CoA ligase (ADP-forming): Desru_1724.
* Acetyl-CoA + Formate <=> Pyruvate. Acetyl-CoA + Formate <=> CoA + Pyruvate (R00212, EC 2.3.1.54). Catalysed by formate C-acetyltransferase: Desru_2158.
* Acetate <=> Acetyl adenylate. ATP + Acetate <=> Diphosphate + Acetyl adenylate (R00316, EC 6.2.1.1). Catalysed by acetyl-CoA synthetase: Desru_0761, Desru_1440.
* Acetyl adenylate <=> Acetyl-CoA. Acetyl adenylate + CoA <=> AMP + Acetyl-CoA (R00236, EC 6.2.1.1). Catalysed by acetyl-CoA synthetase: Desru_0761, Desru_1440.
* Acetyl-CoA => (R)-2-Hydroxybutane-1,2,4-tricarboxylate. Acetyl-CoA + H2O + 2-Oxoglutarate <=> (R)-2-Hydroxybutane-1,2,4-tricarboxylate + CoA (R00271, EC 2.3.3.14). Catalysed by homocitrate synthase NifV: Desru_1307, Desru_3444.
* (S)-Malate <=> Pyruvate. (S)-Malate + NAD+ <=> Pyruvate + CO2 + NADH + H+ (R00214, EC 1.1.1.38). Catalysed by malate dehydrogenase (oxaloacetate-decarboxylating): Desru_0595.
* Acetyl-CoA => Malonyl-CoA. ATP + Acetyl-CoA + HCO3- <=> ADP + Orthophosphate + Malonyl-CoA (R00742, EC 6.4.1.2). Catalysed by acetyl-CoA carboxylase, biotin carboxylase subunit: Desru_3081; acetyl-CoA carboxylase carboxyl transferase subunit alpha: Desru_1353; acetyl-CoA carboxylase carboxyl transferase subunit beta: Desru_1352.
* Acetyl-CoA => alpha-Isopropylmalate. alpha-Isopropylmalate + CoA <=> Acetyl-CoA + 3-Methyl-2-oxobutanoic acid + H2O (R01213, EC 2.3.3.13). Catalysed by 2-isopropylmalate synthase: Desru_0361, Desru_0365, Desru_0061.
* Oxaloacetate <=> Phosphoenolpyruvate. ATP + Oxaloacetate <=> ADP + Phosphoenolpyruvate + CO2 (R00341, EC 4.1.1.49). Catalysed by phosphoenolpyruvate carboxykinase (ATP): Desru_2004.
* Phosphoenolpyruvate => Pyruvate. Nucleoside triphosphate + Pyruvate <=> NDP + Phosphoenolpyruvate (R02320, EC 2.7.1.40). Catalysed by pyruvate kinase: Desru_1355.
* Oxaloacetate => Pyruvate. Oxaloacetate + 2 Sodium cation <=> Pyruvate + CO2 + 2 Sodium cation (R12212, EC 7.2.4.2). Catalysed by oxaloacetate decarboxylase (Na+ extruding) subunit alpha: Desru_3082.
* (S)-Malate <=> Fumarate. (S)-Malate <=> Fumarate + H2O (R01082, EC 4.2.1.2). Catalysed by fumarate hydratase subunit alpha: Desru_2002; fumarate hydratase subunit beta: Desru_2003.
* (S)-Lactate <=> (R)-Lactate (R01450, EC 5.1.2.1). Catalysed by lactate racemase: Desru_3370.
* Acetaldehyde <=> Acetyl-CoA. Acetaldehyde + CoA + NAD+ <=> Acetyl-CoA + NADH + H+ (R00228, EC 1.2.1.10). Catalysed by acetaldehyde dehydrogenase (acetylating): Desru_2092, Desru_2076; acetaldehyde dehydrogenase / alcohol dehydrogenase: Desru_0619.
* Acetaldehyde <=> Acetate. Acetaldehyde + NAD+ + H2O <=> Acetate + NADH + H+ (R00710, EC 1.2.1.3). Catalysed by aldehyde dehydrogenase (NAD+): Desru_3510.
* Ethanol <=> Acetaldehyde. Ethanol + NAD+ <=> Acetaldehyde + NADH + H+ (R00754, EC 1.1.1.1). Catalysed by S-(hydroxymethyl)glutathione dehydrogenase / alcohol dehydrogenase: Desru_2528; acetaldehyde dehydrogenase / alcohol dehydrogenase: Desru_0619; alcohol dehydrogenase: Desru_1382.
* (R)-S-Lactoylglutathione => (R)-Lactate. (R)-S-Lactoylglutathione + H2O <=> Glutathione + (R)-Lactate (R01736, EC 3.1.2.6). Catalysed by hydroxyacylglutathione hydrolase: Desru_3268.
* (R)-S-Lactoylglutathione <=> Methylglyoxal. (R)-S-Lactoylglutathione <=> Glutathione + Methylglyoxal (R02530, EC 4.4.1.5). Catalysed by lactoylglutathione lyase: Desru_3826.

[Compounds on the reference map, across all species]
Pyruvate; Acetyl-CoA; Acetate; Oxaloacetate; Succinate; Formate; Thiamin diphosphate; Phosphoenolpyruvate; Malonyl-CoA; Acetaldehyde; Fumarate; (S)-Malate; (S)-Lactate; Acetyl phosphate; (R)-Lactate; Acetoacetyl-CoA; (S)-Lactaldehyde; Ethanol; Methylglyoxal; (R)-Lactaldehyde; (R)-2-Hydroxybutane-1,2,4-tricarboxylate; (R)-2-Ethylmalate; alpha-Isopropylmalate; Acetylenedicarboxylate; (R)-S-Lactoylglutathione; 2-Hydroxyethylenedicarboxylate; 2-(alpha-Hydroxyethyl)thiamine diphosphate; Acetyl adenylate; 2-Propylmalate; Enzyme N6-(lipoyl)lysine; Enzyme N6-(dihydrolipoyl)lysine; [Dihydrolipoyllysine-residue acetyltransferase] S-acetyldihydrolipoyllysine

[Modules complete in this genome]
* Phosphate acetyltransferase-acetate kinase pathway, acetyl-CoA => acetate (M00579)

[Related pathways]
* Glycolysis / Gluconeogenesis; Citrate cycle (TCA cycle); Fatty acid biosynthesis; Alanine, aspartate and glutamate metabolism; Glycine, serine and threonine metabolism; Valine, leucine and isoleucine biosynthesis; Lysine biosynthesis; Glyoxylate and dicarboxylate metabolism; Propanoate metabolism; Butanoate metabolism; Nicotinate and nicotinamide metabolism
